Glutathione metabolism in Desmodus rotundus

Class: Sulfur metabolism. Proteins placed by automatic annotation (unreviewed entries).

Member: glutathione gamma-glutamate hydrolase (EC 3.4.19.13); gamma-glutamyltransferase (EC 2.3.2.2). Genes: K9J1V5
  an S-substituted glutathione + H2O = an S-substituted L-cysteinylglycine + L-glutamate [RHEA:59468]
  an N-terminal (5-L-glutamyl)-[peptide] + an alpha-amino acid = 5-L-glutamyl amino acid + an N-terminal L-alpha-aminoacyl-[peptide] [RHEA:23904]
  glutathione + H2O = L-cysteinylglycine + L-glutamate [RHEA:28807]
